Organism: Ovis aries

Receptors in cell-cell communication lists:
1. CD248: listed by ConnectomeDB2025; inferred from the human pair; PMID 28671670
2. CD93: listed by ConnectomeDB2025; inferred from the human pair; PMID 28671670, 28912033
3. CLEC14A: listed by ConnectomeDB2025; inferred from the human pair; PMID 28671670

Ligand: MMRN2